Pathway: Aminoacyl-tRNA biosynthesis - Chloroflexus aggregans
KEGG pathway cag00970
Organism: Chloroflexus aggregans (Prokaryotes > Bacteria > Chloroflexota > Chloroflexus)
Genes are placed on KEGG's reference pathway by orthology. The organism may not use every step.
Class: Genetic Information Processing > Translation

Reactions:
L-Tyrosine => L-Tyrosyl-tRNA(Tyr). ATP + L-Tyrosine + tRNA(Tyr) <=> AMP + Diphosphate + L-Tyrosyl-tRNA(Tyr) (R02918, EC 6.1.1.1). Catalysed by tyrosyl-tRNA synthetase: Cagg_0425.
L-Arginine => L-Arginyl-tRNA(Arg). ATP + L-Arginine + tRNA(Arg) <=> AMP + Diphosphate + L-Arginyl-tRNA(Arg) (R03646, EC 6.1.1.19). Catalysed by arginyl-tRNA synthetase: Cagg_2606.
L-Asparagine => L-Asparaginyl-tRNA(Asn). ATP + L-Asparagine + tRNA(Asn) <=> AMP + Diphosphate + L-Asparaginyl-tRNA(Asn) (R03648, EC 6.1.1.22). Catalysed by asparaginyl-tRNA synthetase: Cagg_1900.
L-Asparaginyl-tRNA(Asn) => L-Aspartyl-tRNA(Asn). L-Asparaginyl-tRNA(Asn) + L-Glutamate + Orthophosphate + ADP <=> L-Aspartyl-tRNA(Asn) + L-Glutamine + ATP + H2O (R04212, EC 6.3.5.6). Catalysed by aspartyl-tRNA(Asn)/glutamyl-tRNA(Gln) amidotransferase subunit A: Cagg_1458; aspartyl-tRNA(Asn)/glutamyl-tRNA(Gln) amidotransferase subunit B: Cagg_3572; aspartyl-tRNA(Asn)/glutamyl-tRNA(Gln) amidotransferase subunit C: Cagg_2142.
L-Cysteine => L-Cysteinyl-tRNA(Cys). ATP + L-Cysteine + tRNA(Cys) <=> AMP + Diphosphate + L-Cysteinyl-tRNA(Cys) (R03650, EC 6.1.1.16). Catalysed by cysteinyl-tRNA synthetase: Cagg_1725.
Glutaminyl-tRNA => L-Glutamyl-tRNA(Gln). Glutaminyl-tRNA + L-Glutamate + Orthophosphate + ADP <=> L-Glutamyl-tRNA(Gln) + L-Glutamine + ATP + H2O (R03905, EC 6.3.5.7). Catalysed by aspartyl-tRNA(Asn)/glutamyl-tRNA(Gln) amidotransferase subunit A: Cagg_1458; aspartyl-tRNA(Asn)/glutamyl-tRNA(Gln) amidotransferase subunit B: Cagg_3572; aspartyl-tRNA(Asn)/glutamyl-tRNA(Gln) amidotransferase subunit C: Cagg_2142.
Glycine => Glycyl-tRNA(Gly). ATP + Glycine + tRNA(Gly) <=> AMP + Diphosphate + Glycyl-tRNA(Gly) (R03654, EC 6.1.1.14). Catalysed by glycyl-tRNA synthetase beta chain: Cagg_0748; glycyl-tRNA synthetase: Cagg_1451.
L-Histidine => L-Histidyl-tRNA(His). ATP + L-Histidine + tRNA(His) <=> AMP + Diphosphate + L-Histidyl-tRNA(His) (R03655, EC 6.1.1.21). Catalysed by histidyl-tRNA synthetase: Cagg_0287.
L-Isoleucine => L-Isoleucyl-tRNA(Ile). ATP + L-Isoleucine + tRNA(Ile) <=> AMP + Diphosphate + L-Isoleucyl-tRNA(Ile) (R03656, EC 6.1.1.5). Catalysed by isoleucyl-tRNA synthetase: Cagg_0718.
L-Leucine => L-Leucyl-tRNA. ATP + L-Leucine + tRNA(Leu) <=> AMP + Diphosphate + L-Leucyl-tRNA (R03657, EC 6.1.1.4). Catalysed by leucyl-tRNA synthetase: Cagg_0481.
L-Lysine => L-Lysyl-tRNA. ATP + L-Lysine + tRNA(Lys) <=> AMP + Diphosphate + L-Lysyl-tRNA (R03658, EC 6.1.1.6). Catalysed by lysyl-tRNA synthetase, class II: Cagg_2354.
L-Methionine => L-Methionyl-tRNA. ATP + L-Methionine + tRNA(Met) <=> AMP + Diphosphate + L-Methionyl-tRNA (R03659, EC 6.1.1.10). Catalysed by methionyl-tRNA synthetase: Cagg_0976.
L-Phenylalanine => L-Phenylalanyl-tRNA(Phe). ATP + L-Phenylalanine + tRNA(Phe) <=> AMP + Diphosphate + L-Phenylalanyl-tRNA(Phe) (R03660, EC 6.1.1.20). Catalysed by phenylalanyl-tRNA synthetase alpha chain: Cagg_3159; phenylalanyl-tRNA synthetase beta chain: Cagg_2462.
L-Proline => L-Prolyl-tRNA(Pro). ATP + L-Proline + tRNA(Pro) <=> AMP + Diphosphate + L-Prolyl-tRNA(Pro) (R03661, EC 6.1.1.15). Catalysed by prolyl-tRNA synthetase: Cagg_3331.
L-Serine => L-Seryl-tRNA(Ser). ATP + L-Serine + tRNA(Ser) <=> AMP + Diphosphate + L-Seryl-tRNA(Ser) (R03662, EC 6.1.1.11). Catalysed by seryl-tRNA synthetase: Cagg_1426.
L-Threonine => L-Threonyl-tRNA(Thr). ATP + L-Threonine + tRNA(Thr) <=> AMP + Diphosphate + L-Threonyl-tRNA(Thr) (R03663, EC 6.1.1.3). Catalysed by threonyl-tRNA synthetase: Cagg_2511.
L-Tryptophan => L-Tryptophanyl-tRNA(Trp). ATP + L-Tryptophan + tRNA(Trp) <=> AMP + Diphosphate + L-Tryptophanyl-tRNA(Trp) (R03664, EC 6.1.1.2). Catalysed by tryptophanyl-tRNA synthetase: Cagg_2121.
L-Valine => L-Valyl-tRNA(Val). ATP + L-Valine + tRNA(Val) <=> AMP + Diphosphate + L-Valyl-tRNA(Val) (R03665, EC 6.1.1.9). Catalysed by valyl-tRNA synthetase: Cagg_0010.
L-Aspartate => L-Aspartyl-tRNA(Asp). tRNA(Asp) + L-Aspartate + ATP <=> L-Aspartyl-tRNA(Asp) + Diphosphate + AMP (R05577, EC 6.1.1.12). Catalysed by aspartyl-tRNA synthetase: Cagg_3070.
L-Glutamate => L-Glutamyl-tRNA(Glu). tRNA(Glu) + L-Glutamate + ATP <=> L-Glutamyl-tRNA(Glu) + Diphosphate + AMP (R05578, EC 6.1.1.17). Catalysed by glutamyl-tRNA synthetase: Cagg_2273.
L-Serine => L-Seryl-tRNA(Sec). ATP + L-Serine + tRNA(Sec) <=> AMP + Diphosphate + L-Seryl-tRNA(Sec) (R08218, EC 6.1.1.11). Catalysed by seryl-tRNA synthetase: Cagg_1426.

Other genes on the map:
Cagg_R0028: tRNA-Trp [K14235]
Cagg_R0022: tRNA-Tyr [K14236]
